Pyridoxine 5'-phosphate biosynthesis in Nocardia macrotermitis

Class: Cofactor biosynthesis. Proteins placed by automatic annotation (unreviewed entries).

Sub-pathway: pyridoxine 5'-phosphate from D-erythrose 4-phosphate
Step 3 of 5: phosphoserine transaminase (EC 2.6.1.52). Genes: serC (NRB20_23690, A0A7K0D2W5)
  4-(phosphooxy)-L-threonine + 2-oxoglutarate = (R)-3-hydroxy-2-oxo-4-phosphooxybutanoate + L-glutamate [RHEA:16573]
  O-phospho-L-serine + 2-oxoglutarate = 3-phosphooxypyruvate + L-glutamate [RHEA:14329]
